# RNA processing > RNA 3'-end processing > mRNA polyadenylation > Cleavage Stimulatory Factor (CstF) complex > component ESP1

Organism: Cardamine hirsuta
Source: MapMan bin assignment (PLAZA 5.0)

Genes assigned to this bin (1):
- CARHR066930

Identifier: 16.3.1.3.4
Parent bin: RNA processing > RNA 3'-end processing > mRNA polyadenylation > Cleavage Stimulatory Factor (CstF) complex
